Aromatic Compound degradation in Noviherbaspirillum humi U15
Subsystem of EMBL GEMs Noviherbaspirillum humi U15, a genome-scale metabolic model of Noviherbaspirillum humi U15. It holds 7 reactions and 5 genes.
The model file names no subsystems; reactions are grouped by the subsystem or pathway that their identifiers have in BiGG, VMH, KEGG or MetaCyc, so a group may be only a fragment of its pathway.

1. Benzoylsuccinyl-CoA thiolase (BSCT)
   Coenzyme A + 4 H+ + O-Succinylbenzoyl-CoA <-> Succinyl-CoA + Benzoyl-CoA  (cytosol)

2. Benzyl alcohol dehydrogenase (BZALDH), EC 1.1.1.90
   Nicotinamide adenine dinucleotide + Benzyl alcohol <-> H+ + Nicotinamide adenine dinucleotide - reduced + Benzaldehyde  (cytosol)
   Genes: WP_089399857.1

3. Benzaldehyde dehydrogenase (BZDH), EC 1.2.1.29
   H2O + Nicotinamide adenine dinucleotide + Benzaldehyde -> 2 H+ + Nicotinamide adenine dinucleotide - reduced + Benzoate  (cytosol)

4. Benzoate CoA ligase (BCOALIG), EC 6.2.1.25
   ATP + Coenzyme A + 4 H+ + Benzoate -> AMP + Diphosphate + Benzoyl-CoA  (cytosol)
   Genes: WP_089400722.1

5. VNDH 2 (VNDH_2), EC 1.2.1.64
   H2O + Nicotinamide adenine dinucleotide + 4-Hydroxybenzaldehyde -> 4-Hydroxybenzoate + 2 H+ + Nicotinamide adenine dinucleotide - reduced  (cytosol)

6. 4-hydroxybenzoate--coenzyme A ligase (BCOALIG2), EC 6.2.1.27
   4-Hydroxybenzoate + ATP + Coenzyme A -> AMP + Diphosphate + 4 hydroxybenoyl CoA  (cytosol)
   Genes: WP_089400722.1

7. 4-hydroxybenzoylCoA reducatse (4HBZR)
   6 H+ + 4 hydroxybenoyl CoA + Ferredoxin (reduced form 4:2) -> H2O + Benzoyl-CoA + Ferredoxin (oxidized form 4:2)  (cytosol)
   Genes: WP_089399974.1 and WP_089399975.1 and WP_089400754.1